MapMan bin: Protein biosynthesis > ribosome biogenesis > large ribosomal subunit (LSU) > LSU processome > pre-60S ribosomal subunit nuclear export > export factor (Bud20)
Species: Oropetium thomaeum
Database: MapMan bin assignment (PLAZA 5.0)
Identifier: 17.1.2.2.2.3
Parent bin: Protein biosynthesis > ribosome biogenesis > large ribosomal subunit (LSU) > LSU processome > pre-60S ribosomal subunit nuclear export

Genes assigned to this bin (1):
- Ot_Chr9_g14443
